# Amino sugar and nucleotide sugar metabolism - Amycolatopsis rhizosphaerihabitans
KEGG pathway arhi00520
Organism: Amycolatopsis rhizosphaerihabitans (Prokaryotes > Bacteria > Actinomycetota > Amycolatopsis)
Genes are placed on KEGG's reference pathway by orthology. The organism may not use every step.
Only part of this genome's gene assignments is listed here.
Class: Metabolism > Glycan biosynthesis and metabolism

UDP-MurNAc biosynthesis, Fru-6P => UDP-MurNAc (module M00995, complete in this genome)
Step 1: D-Fructose 6-phosphate => D-Glucosamine 6-phosphate. Reaction R00768.
Step 2: D-Glucosamine 6-phosphate <=> alpha-D-Glucosamine 1-phosphate. Reaction R02060.
Step 3: alpha-D-Glucosamine 1-phosphate => N-Acetyl-alpha-D-glucosamine 1-phosphate. Acetyl-CoA + alpha-D-Glucosamine 1-phosphate <=> CoA + N-Acetyl-alpha-D-glucosamine 1-phosphate (R05332, EC 2.3.1.157). Catalysed by bifunctional UDP-N-acetylglucosamine pyrophosphorylase / glucosamine-1-phosphate N-acetyltransferase: glmU (AB5I40_32655).
Step 4: N-Acetyl-alpha-D-glucosamine 1-phosphate => UDP-N-acetyl-alpha-D-glucosamine. UTP + N-Acetyl-alpha-D-glucosamine 1-phosphate <=> Diphosphate + UDP-N-acetyl-alpha-D-glucosamine (R00416, EC 2.7.7.23). Catalysed by bifunctional UDP-N-acetylglucosamine pyrophosphorylase / glucosamine-1-phosphate N-acetyltransferase: glmU.
Step 5: UDP-N-acetyl-alpha-D-glucosamine => UDP-N-acetyl-3-(1-carboxyvinyl)-D-glucosamine. Phosphoenolpyruvate + UDP-N-acetyl-alpha-D-glucosamine <=> UDP-N-acetyl-3-(1-carboxyvinyl)-D-glucosamine + Orthophosphate (R00660, EC 2.5.1.7). Catalysed by UDP-N-acetylglucosamine 1-carboxyvinyltransferase: murA (AB5I40_36110).
Step 6: UDP-N-acetyl-3-(1-carboxyvinyl)-D-glucosamine => UDP-N-acetylmuramate. Reaction R03191 or R03192.

Further reactions
  alpha-D-Glucose => alpha-D-Glucose 6-phosphate. Polyphosphate + alpha-D-Glucose <=> Polyphosphate + alpha-D-Glucose 6-phosphate (R02189, EC 2.7.1.63). Catalysed by polyphosphate glucokinase: ppgK (AB5I40_13800).
  alpha-D-Galactose => alpha-D-Galactose 1-phosphate. ATP + alpha-D-Galactose <=> ADP + alpha-D-Galactose 1-phosphate (R01092, EC 2.7.1.6). Catalysed by galactokinase: galK (AB5I40_14770).
  N-Acetyl-D-glucosamine 6-phosphate => D-Glucosamine 6-phosphate. N-Acetyl-D-glucosamine 6-phosphate + H2O <=> D-Glucosamine 6-phosphate + Acetate (R02059, EC 3.5.1.25). Catalysed by N-acetylglucosamine-6-phosphate deacetylase: nagA (AB5I40_27990).
  D-Glucosaminide => D-Glucosamine. D-Glucosamine + D-Glucosaminide <=> D-Glucosaminide + H2O (R01966, EC 3.2.1.165). Catalysed by exo-1,4-beta-D-glucosaminidase: AB5I40_11880.
  D-Glucose 1-phosphate <=> ADP-glucose. ATP + D-Glucose 1-phosphate <=> Diphosphate + ADP-glucose (R00948, EC 2.7.7.27). Catalysed by glucose-1-phosphate adenylyltransferase: glgC (AB5I40_11500).
  UDP-glucose => UDP-6-sulfoquinovose. UDP-glucose + Sulfite <=> UDP-6-sulfoquinovose + H2O (R05775, EC 3.13.1.1). Catalysed by UDP-sulfoquinovose synthase: AB5I40_00305.

Modules complete in this genome
  UDP-Gal biosynthesis, Gal => UDP-Gal (M00554)
  UDP-GlcNAc biosynthesis, prokaryotes, Fru-6P => UDP-GlcNAc (M00909)
  UDP-MurNAc biosynthesis, Fru-6P => UDP-MurNAc (M00995)
